Vancomycin resistance - Bdellovibrio sp. qaytius
KEGG pathway bdq01502
Organism: Bdellovibrio sp. qaytius (Prokaryotes > Bacteria > Bdellovibrionota > Bdellovibrio)
Projected from a reference pathway through KEGG orthologs, so not all of it need apply to this organism.
Class: Human Diseases > Drug resistance: antimicrobial

Vancomycin (VCM) is a glycopeptide antibiotic agent that inhibits the synthesis of peptidolgycan in the production of bacterial cell walls. It is active in most Gram-positive bacteria and acts by binding to the D-Ala-D-Ala C-terminus of pentapeptide, thus blocking the addition of subunits to the peptidoglycan backbone. The resistance to VCM was first described among enterococci in the late 1980s in Europe. Subsequently, vancomycin-resistant enteococci (VRE) have been observed in many countries. The genes encoding resistance are carried on plasmids that can tranfer themselves from cell to cell and on tranponsons that can jump from plamids to the chromosome. Up to now, at least six resistance operon types are characterized, namely VanA, VanB, VanC, VanD, VanE and VanG. The VanA and VanB operons are detected on plasmids or in the chromosome, whereas the rest are found in the chromosome. In addition, Streptomyces, which is non-pathogenic, non-glycopeptide-producing actinomycete, also shows high-level resistance to VCM. In Streptomyces, novel genes (vanK and vanJ) are characterized with no counterparts found in the resistance clusters of pathogenic bacteria. The expression of vancomycin resistance pathway is induced by the VanS-VanR two component system, and D-Ala-D-Lac or D-Ala-D-Ser dipsipeptides are formed in place of D-Ala-D-Ala dipeptide. Thus, VCM cannot bind to pentadepsipeptide[D-Lac] or pentadepsipeptide[D-Ser]. The D-Ala-D-Lac variation shows high levels of resistance to VCM, especially in VanA type, wheras the D-Ala-D-Ser variation shows low levels of resistance. The modified pepidoglycan can interact with cross-linking enzymes (PBPs), thus cell wall is successfully formed.

Genes
* CIK05_02795: D-alanine--D-alanine ligase A [K01921; EC 6.3.2.4]
* CIK05_05910: hypothetical protein [K01921; EC 6.3.2.4]
* alr (CIK05_12705): alanine racemase [K01775; EC 5.1.1.1]
* CIK05_03220: UDP-N-acetylmuramoylalanyl-D-glutamyl-2,6-diaminopimelate--D-alanyl-D-alanine ligase [K01929; EC 6.3.2.10]
* CIK05_03235: phospho-N-acetylmuramoyl-pentapeptide-transferase [K01000; EC 2.7.8.13]
* murG (CIK05_03250): undecaprenyldiphospho-muramoylpentapeptide beta-N-acetylglucosaminyltransferase [K02563; EC 2.4.1.227]
